Transport, Outer Membrane in Arenimonas composti TR7 09 DSM 18010
Subsystem of EMBL GEMs Arenimonas composti TR7 09 DSM 18010, a genome-scale metabolic model of Arenimonas composti TR7 09 DSM 18010. It holds 11 reactions and 5 genes.
The model file names no subsystems; reactions are grouped by the subsystem or pathway that their identifiers have in BiGG, VMH, KEGG or MetaCyc, so a group may be only a fragment of its pathway.

1. 4-Hydroxybenzoate transport (extracellular)
   4-Hydroxybenzoate [extracellular space] <=> 4-Hydroxybenzoate [periplasm]
   Genes: WP_026817139.1 or WP_051239789.1

2. Arsenate transporter (extracellular to periplasm)
   Arsenate [extracellular space] <=> Arsenate [periplasm]
   Genes: WP_026817139.1 or WP_051239789.1

3. Cromate transport via diffusion (extracellular to periplasm)
   Chromate [extracellular space] <=> Chromate [periplasm]
   Genes: WP_026817139.1 or WP_051239789.1

4. Fe-enterobactin transport via ton system (extracellular)
   Fe-enterobactin [extracellular space] + H+ [periplasm] => H+ [cytosol] + Fe-enterobactin [periplasm]

5. Guanine transport via diffusion (extracellular to periplasm)
   Guanine [extracellular space] <=> Guanine [periplasm]
   Genes: WP_026817139.1 or WP_051239789.1

6. KDO(2)-lipid IV A transport via vector (periplasm to extracellular)
   KDO(2)-lipid IV(A) [periplasm] => KDO(2)-lipid IV(A) [extracellular space]

7. Toluene  outer membrane porin transport
   Toluene [extracellular space] <=> Toluene [periplasm]
   Genes: WP_026817139.1 or WP_051239789.1

8. Novobiocin transport via diffusion (extracellular to periplasm)
   Novobiocin [extracellular space] <=> Novobiocin [periplasm]
   Genes: none (spontaneous)

9. Novobiocin transport via TolC system
   H+ [periplasm] + Novobiocin [periplasm] => H+ [cytosol] + Novobiocin [extracellular space]
   Genes: WP_026817536.1 and WP_026817537.1 and WP_043797904.1

10. Rifampin transport via diffusion (extracellular to periplasm)
   Rifampin [extracellular space] <=> Rifampin [periplasm]
   Genes: none (spontaneous)

11. Rifampin transport via TolC system
   H+ [periplasm] + Rifampin [periplasm] => H+ [cytosol] + Rifampin [extracellular space]
   Genes: WP_026817536.1 and WP_026817537.1 and WP_043797904.1

Genes: WP_026817139.1, WP_051239789.1, WP_026817536.1, WP_026817537.1, WP_043797904.1